Respiration in Mesorhizobium loti NZP2037
Subsystem of AGORA2 Mesorhizobium loti NZP2037, a genome-scale metabolic model of Mesorhizobium loti NZP2037, version 2.01. It holds 26 reactions and 32 genes.
Reactions are grouped by the subsystem they have in other AGORA2 strains.

1. ATP synthase (four protons for one ATP), periplasmatic (ATPS4pp)
   ADP [cytoplasm] + 4 H+ [periplasm] + phosphate [cytoplasm] → ATP [cytoplasm] + H2O [cytoplasm] + 3 H+ [cytoplasm]

2. cytochrome-c oxidase (2 protons) (CYO1b), EC 1.9.3.1
   2 Ferrocytochrome C + 2 H+ + 0.5 O2 → 2 Ferricytochrome c + H2O  (cytoplasm)
   Genes: A9174_RS20980 or A9174_RS28450 or A9174_RS19630 or A9174_RS34360 or A9174_RS13740 or A9174_RS30635 or A9174_RS20975 or A9174_RS20985 or A9174_RS01600 or A9174_RS19625 or A9174_RS28445 or A9174_RS20970 or A9174_RS34355 or A9174_RS13745 or A9174_RS30640 or A9174_RS30645 or A9174_RS34350 or A9174_RS13750 or A9174_RS34345 or A9174_RS13755 or A9174_RS30650 or A9174_RS19620 or A9174_RS28430 or A9174_RS19625
   MetaNetX MNXR68605

3. cytochrome-c oxidase (H+/e- = 2), periplasmatic (CYOO3pp)
   2 Ferrocytochrome C [cytoplasm] + 6 H+ [cytoplasm] + 0.5 O2 [cytoplasm] → 2 Ferricytochrome c [cytoplasm] + H2O [cytoplasm] + 4 H+ [periplasm]

4. cytochrome oxidase bd (ubiquinol-8: 2 protons), periplasmatic (CYTBDpp)
   2 H+ [cytoplasm] + 0.5 O2 [cytoplasm] + Ubiquinol-8 [cytoplasm] → H2O [cytoplasm] + 2 H+ [periplasm] + Ubiquinone-8 [cytoplasm]

5. FMNH2-dependent monooxygenase (FDMO), EC 1.14.14.5
   Reduced FMN + Isethionic acid + O2 → FMN + glycolaldehyde + H2O + H+ + Sulfite  (cytoplasm)
   Genes: A9174_RS01450
   MetaNetX MNXR82815

6. FMNH2-dependent monooxygenase (methanesulfonate) (FDMO2), EC 1.14.14.34, 1.14.14.5, 1.14.14.
   Reduced FMN + methanesulfonate + O2 → formaldehyde + FMN + H2O + H+ + Sulfite  (cytoplasm)
   Genes: A9174_RS01450
   MetaNetX MNXR82816

7. FMNH2-dependent monooxygenase (ethanesulfonate) (FDMO3)
   ethanesulfonate + Reduced FMN + O2 → Acetaldehyde + FMN + H2O + H+ + Sulfite  (cytoplasm)
   Genes: A9174_RS01450
   MetaNetX MNXR82817

8. FMNH2-dependent monooxygenase (butanesulfonate) (FDMO4), EC 1.14.14.5
   butanesulfonate + Reduced FMN + O2 → Butanal + FMN + H2O + H+ + Sulfite  (cytoplasm)
   Genes: A9174_RS01450
   MetaNetX MNXR82818

9. FMN-dependent monooxygenase (hexanesulfonate) (FDMO5)
   Reduced FMN + hexanesulfonate + O2 → FMN + H2O + H+ + hexanal + Sulfite  (cytoplasm)
   Genes: A9174_RS01450
   MetaNetX MNXR94327

10. FMNH2-dependent monooxygenase (sulfoacetate) (FDMO6)
   Reduced FMN + O2 + sulfoacetate → FMN + glyoxylate + H2O + H+ + Sulfite  (cytoplasm)
   Genes: A9174_RS01450
   MetaNetX MNXR82820

11. hydrogenase (ubiquinone-8: 2 protons), periplasmatic (HYD1pp)
   Hydrogen [cytoplasm] + 2 H+ [cytoplasm] + Ubiquinone-8 [cytoplasm] → 2 H+ [periplasm] + Ubiquinol-8 [cytoplasm]

12. NADH dehydrogenase (ubiquinone-8 ) (NADH5), EC 1.6.5.3
   H+ + NADH + Ubiquinone-8 → NAD+ + Ubiquinol-8  (cytoplasm)
   Genes: A9174_RS23340 or A9174_RS10855
   MetaNetX MNXR83430

13. NADH dehydrogenase (ubiquinone-8 & 3.5 protons), periplasmatic (NADH6pp)
   4.5 H+ [cytoplasm] + NADH [cytoplasm] + Ubiquinone-8 [cytoplasm] → 3.5 H+ [periplasm] + NAD+ [cytoplasm] + Ubiquinol-8 [cytoplasm]

14. nitrite Reductase (NADH) (NTRIR2x), EC 1.7.1.15
   5 H+ + 3 NADH + Nitrite → 2 H2O + 3 NAD+ + Ammonium  (cytoplasm)
   Genes: 935546.3.4304_49.peg or 935546.3.4305_52.peg
   MetaNetX MNXR83471

15. Nitrite reductase (NADP) (NTRIR2y), EC 1.7.1.4
   5 H+ + 3 NADPH + Nitrite → 2 H2O + 3 NADP+ + Ammonium  (cytoplasm)
   Genes: 935546.3.4304_49.peg or 935546.3.4305_52.peg
   MetaNetX MNXR83472

16. Pyrroloquinoline-quinone dehydrogenase (PQQDH)
   methanol + Pyrroloquinoline-quinone → formaldehyde + Reduced pyrroloquinoline-quinone  (cytoplasm)
   Genes: A9174_RS19640
   MetaNetX MNXR84532

17. Cytochrome oxidase, proton pump (Menaquinol), periplasmatic (CYOmqpp)
   4 H+ [cytoplasm] + Menaquinol 8 [cytoplasm] + 0.5 O2 [cytoplasm] → H2O [cytoplasm] + 4 H+ [periplasm] + Menaquinone 8 [cytoplasm]

18. NADH dehydrogenase (menaquinone-8 & 0 protons) (NADH10), EC 1.6.5.3
   H+ + Menaquinone 8 + NADH → Menaquinol 8 + NAD+  (cytoplasm)
   Genes: A9174_RS23340 or A9174_RS10855
   MetaNetX MNXR83428

19. cytochrome oxidase bd (menaquinol-8: 2 protons), periplasmatic (CYTBD2pp)
   2 H+ [cytoplasm] + Menaquinol 8 [cytoplasm] + 0.5 O2 [cytoplasm] → H2O [cytoplasm] + 2 H+ [periplasm] + Menaquinone 8 [cytoplasm]

20. NADH dehydrogenase (menaquinone-8 & 2 protons), periplasmatic (NADH7pp)
   3 H+ [cytoplasm] + Menaquinone 8 [cytoplasm] + NADH [cytoplasm] → 2 H+ [periplasm] + Menaquinol 8 [cytoplasm] + NAD+ [cytoplasm]

21. Dimethyl sulfoxide reductase (Menaquinol 8) (DMSOR1), EC 1.8.5.3
   Dimethyl sulfoxide + Menaquinol 8 → Dimethyl sulfide + H2O + Menaquinone 8  (cytoplasm)
   Genes: A9174_RS33505 and A9174_RS33500 and A9174_RS33510
   MetaNetX MNXR26703

22. Trimethylamine N-oxide reductase (menaquinol 8) (TMAOR1), EC 1.6.6.9
   H+ + Menaquinol 8 + Trimethylamine N-oxide → H2O + Menaquinone 8 + trimethylamine  (cytoplasm)
   Genes: A9174_RS33505 and A9174_RS33510 and A9174_RS33500
   MetaNetX MNXR26708

23. Dimethyl sulfoxide reductase (Demethylmenaquinol 8) (DMSOR2), EC 1.8.5.3
   2-Demethylmenaquinol 8 + Dimethyl sulfoxide → 2-Demethylmenaquinone 8 + Dimethyl sulfide + H2O  (cytoplasm)
   Genes: A9174_RS33510 and A9174_RS33500 and A9174_RS33505
   MetaNetX MNXR26772

24. NADH dehydrogenase (demethylmenaquinone-8 & 2.8 protons), periplasmatic (NADH8pp)
   2-Demethylmenaquinone 8 [cytoplasm] + 3.8 H+ [cytoplasm] + NADH [cytoplasm] → 2-Demethylmenaquinol 8 [cytoplasm] + 2.8 H+ [periplasm] + NAD+ [cytoplasm]

25. Trimethylamine N-oxide reductase (demethylmenaquinol 8) (TMAOR2), EC 1.6.6.9
   2-Demethylmenaquinol 8 + H+ + Trimethylamine N-oxide → 2-Demethylmenaquinone 8 + H2O + trimethylamine  (cytoplasm)
   Genes: A9174_RS33505 and A9174_RS33510 and A9174_RS33500
   MetaNetX MNXR26771

26. NADH dehydrogenase (demethylmenaquinone-8 & 0 protons) (NADH9), EC 1.6.5.3
   2-Demethylmenaquinone 8 + H+ + NADH → 2-Demethylmenaquinol 8 + NAD+  (cytoplasm)
   Genes: A9174_RS23340 or A9174_RS10855
   MetaNetX MNXR26765